Organism: Metarhizium robertsii ARSEF 23. Proteins placed by automatic annotation (unreviewed entries).

Sub-pathway: N-acetyl-alpha-D-glucosamine 1-phosphate from alpha-D-glucosamine 6-phosphate (route I)
Step 1 of 2: glucosamine-phosphate N-acetyltransferase (EC 2.3.1.4). Genes: MAA_06723 (E9F374), MAA_08730 (E9F8Y1)
  D-glucosamine 6-phosphate + acetyl-CoA = N-acetyl-D-glucosamine 6-phosphate + CoA + H(+) [RHEA:10292]
Step 2 of 2: phosphoacetylglucosamine mutase (EC 5.4.2.3). Genes: MAA_03930 (E9EV81)
  N-acetyl-alpha-D-glucosamine 1-phosphate = N-acetyl-D-glucosamine 6-phosphate [RHEA:23804]

Sub-pathway: alpha-D-glucosamine 6-phosphate from D-fructose 6-phosphate
Step 1 of 1: glutamine--fructose-6-phosphate transaminase (isomerizing) (EC 2.6.1.16). Genes: MAA_07202 (E9F4K3)
  D-fructose 6-phosphate + L-glutamine = D-glucosamine 6-phosphate + L-glutamate [RHEA:13237]

Not placed at a step:
Other members. Genes: MAA_02541 (E9ERE5)

Pathway: UDP-N-acetyl-alpha-D-glucosamine biosynthesis (nucleotide-sugar biosynthesis) in Metarhizium robertsii ARSEF 23.
